# Ppid
Organism: Mus musculus (translated from human by orthology)
Identifier: Q9CR16
Protein name: Peptidyl-prolyl cis-trans isomerase D

Regulation collected from pathway and interaction resources:
Myc (Myc proto-oncogene protein) induces transcription of Ppid [DoRothEA-A, HTRI, HTRIdb, RegNetwork, TFactS, TRED, DoRothEA confidence A; PMID 11085504, 12695333]
Ctnnb1 (Catenin beta-1) induces transcription of Ppid [TFactS; PMID 16132617]
Binding partners, no direction known: App [HPRD, InnateDB; PMID 18806802, 21832049]; Hap1 [HPRD, SPIKE; PMID 16169070, 16713569]; Hsp90aa1 [HINT, HPRD; PMID 10642522, 20188096, 12145316]; Hsp90ab1 [BioGRID, HINT, HPRD, SPIKE; PMID 15497503, 16650407]; Kat7 [HPRD, SPIKE; PMID 16169070]